# Photosynthesis > photophosphorylation > chlororespiration

Organism: Cucumis sativus L.
Source: MapMan bin assignment (PLAZA 5.0)

Photosynthesis > photophosphorylation > chlororespiration > NADH dehydrogenase-like (NDH) complex (33):
CsaV3_1G002440, CsaV3_1G007010, CsaV3_1G028410, CsaV3_1G041580, CsaV3_1G046240, CsaV3_1G046260, CsaV3_3G005480, CsaV3_3G008130, CsaV3_3G012710, CsaV3_3G016820, CsaV3_3G022840, CsaV3_3G043290, CsaV3_4G006610, CsaV3_4G009160, CsaV3_4G013300, CsaV3_4G023270, CsaV3_4G036020, CsaV3_5G014700, CsaV3_5G020220, CsaV3_5G026270, CsaV3_5G028340, CsaV3_5G033630, CsaV3_5G035360, CsaV3_6G007990, CsaV3_6G013250,
CsaV3_6G014140, CsaV3_6G041610, CsaV3_6G045680, CsaV3_6G049660, CsaV3_7G022180, CsaV3_7G031890, CsaV3_7G033530, CsaV3_UNG210150

Photosynthesis > photophosphorylation > chlororespiration > non-heme diiron quinol oxidase (PTOX) (1):
- CsaV3_1G045890

Identifier: 1.1.8
Parent bin: Photosynthesis > photophosphorylation
Child terms with annotated genes: Photosynthesis > photophosphorylation > chlororespiration > NADH dehydrogenase-like (NDH) complex (33); Photosynthesis > photophosphorylation > chlororespiration > non-heme diiron quinol oxidase (PTOX) (1)
